Target: Hspg2
Organism: Rattus norvegicus (translated from human by orthology)
Identifier: A0A8I6A2S5

Regulation collected from pathway and interaction resources:
- Signalling regulators without a cited paper, each activates Hspg2: A0A8I6AJ23 [Cui2007, Wang]
- A0A0G2JSI8 regulates transcription of Hspg2 [HTRIdb; PMID 20610535]
- Egr1 regulates transcription of Hspg2 [HOCOMOCO, JASPAR, PAZAR, DoRothEA confidence C; PMID 20690147]
- Binding partners, no direction known: A6HJK0 [HINT, HPRD, Lit-BM-17, SPIKE; PMID 12900424, 19422911, 16713569]; A6HPY1 [HPRD, Lit-BM-17, MPPI, SPIKE; PMID 10702276, 16713569]; A6IB94 [HINT, HPRD, SPIKE; PMID 11493006, 7500359, 9431988, 16713569]; A6IJN7 [HPRD, Lit-BM-17, SPIKE; PMID 11148217, 16713569]; App [HPRD, SPIKE; PMID 9136074, 16713569]; Atf7ip [HPRD, SPIKE; PMID 15231748, 16713569]; Atn1 [HPRD, SPIKE; PMID 16713569]; Fbln1 [HPRD, SPIKE; PMID 7500359, 16713569]; Fgf2 [HINT, HPRD, SPIKE, Wang; PMID 19422911, 24509440, 11847221, 16713569]; Kdr [HINT, IntAct, Lit-BM-17; PMID 21596751, 23374253]; Lama1 [HPRD, SPIKE; PMID 9688542, 16713569]; Nid1 [HPRD, SPIKE; PMID 11493006, 11574465, 16713569]; Nid2 [HPRD, SPIKE; PMID 9733643, 16713569]; Pdgfb [HPRD, SPIKE; PMID 9692901, 16713569]; Prelp [HPRD, SPIKE; PMID 11847210, 16713569]; Sparc [HPRD, SPIKE; PMID 2745554, 16713569]; Ttr [HPRD, SPIKE; PMID 9307034, 16713569]